Organism: Bacteroides eggerthii 1_2_48FAA
Category: Metabolite Pathway / Metabolic
Propagated by homology from SMP0002086

Description:
Guanosine can be converted into guanine through a phosphate driven guanosine phosphorylase resulting in the release of an alpha-D-ribose 1 phosphate and a guanine. This compound in turn reacts with a PRPP through a guanine phosphoribosyltransferase resulting in the release of a pyrophosphate and a GMP. Guanosine can also react with and ATP driven guanosine kinase resulting in the release of an ADP, s hydrogen ion and a GMP

Genes in the diagram:
HMPREF1016_02664, HMPREF1016_03123, HMPREF1016_03315

Compounds and other labels in the diagram:
Adenosine diphosphate; Adenosine triphosphate; Guanine; Guanosine; Guanosine monophosphate; Hydrogen Ion; Phosphate; Phosphoribosyl pyrophosphate; Pyrophosphate; Ribose 1-phosphate

Pathway: Guanine and Guanosine Salvage (SMP0645939)